Tetrahydrofolate biosynthesis in Pseudomonas aeruginosa

Class: Cofactor biosynthesis. Proteins placed by automatic annotation (unreviewed entries).

Sub-pathway: 7,8-dihydrofolate from 2-amino-4-hydroxy-6-hydroxymethyl-7,8-dihydropteridine diphosphate and 4-aminobenzoate
Step 1 of 2: dihydropteroate synthase (EC 2.5.1.15). Genes: sul3 (A0JCC0), sul1 (CCBH4851_00388, B0CN71), sulIdelta (D0E7L5), sul1 (L8BT93), sulI (CAZ10_37860, Q79F44)
  (7,8-dihydropterin-6-yl)methyl diphosphate + 4-aminobenzoate = 7,8-dihydropteroate + diphosphate [RHEA:19949]
Step 2 of 2: tetrahydrofolate synthase (EC 6.3.2.17); dihydrofolate synthase (EC 6.3.2.12). Genes: folC (CAZ10_03435, G3XCM6)
  (6S)-5,6,7,8-tetrahydrofolyl-(gamma-L-Glu)(n) + L-glutamate + ATP = (6S)-5,6,7,8-tetrahydrofolyl-(gamma-L-Glu)(n+1) + ADP + phosphate + H(+) [RHEA:10580]
  7,8-dihydropteroate + L-glutamate + ATP = 7,8-dihydrofolate + ADP + phosphate + H(+) [RHEA:23584]
  10-formyltetrahydrofolyl-(gamma-L-Glu)(n) + L-glutamate + ATP = 10-formyltetrahydrofolyl-(gamma-L-Glu)(n+1) + ADP + phosphate + H(+) [RHEA:51904]
  (6R)-5,10-methylenetetrahydrofolyl-(gamma-L-Glu)(n) + L-glutamate + ATP = (6R)-5,10-methylenetetrahydrofolyl-(gamma-L-Glu)(n+1) + ADP + phosphate + H(+) [RHEA:51912]

Sub-pathway: 5,6,7,8-tetrahydrofolate from 7,8-dihydrofolate
Step 1 of 1: dihydrofolate reductase (EC 1.5.1.3). Genes: drfB1 (H9TTY0), dhfr (GUL26_37155, Q53CM2), dfrB5 (DT376_24185, Q58IZ0), dfrA (A0A6M3GZS6)
  (6S)-5,6,7,8-tetrahydrofolate + NADP(+) = 7,8-dihydrofolate + NADPH + H(+) [RHEA:15009]

Not placed at a step:
Other members. Genes: dfrA5 (G8EFF9), dfrA1 (Q3HYB5), dfr17 (Q689B1), dfrA15 (A0A286LFK3)
